# RNA degradation - Kozakia baliensis
KEGG pathway kba03018
Organism: Kozakia baliensis (Prokaryotes > Bacteria > Alphaproteobacteria > Kozakia)
Genes are placed on KEGG's reference pathway by orthology. The organism may not use every step.
Only part of this genome's gene assignments is listed here.
Class: Genetic Information Processing > Folding, sorting and degradation

[Genes]
A0U89_03965: RNA degradosome polyphosphate kinase [K00937; EC 2.7.4.1]
A0U89_02510: polyribonucleotide nucleotidyltransferase [K00962; EC 2.7.7.8]
A0U89_09625: poly(A) polymerase [K00970; EC 2.7.7.19]
eno (A0U89_06600): phosphopyruvate hydratase [K01689; EC 4.2.1.11]
A0U89_07305: ATP-dependent DNA helicase RecQ [K03654; EC 5.6.2.4]
dnaK (A0U89_13275): molecular chaperone DnaK [K04043]
groEL (A0U89_03810): molecular chaperone GroEL [K04077; EC 5.6.1.7]
A0U89_00720: DEAD/DEAH box helicase [K05592; EC 5.6.2.7]
A0U89_09405: ribonuclease E [K08300; EC 3.1.26.12]
A0U89_06370: DEAD/DEAH box helicase [K11927; EC 5.6.2.7]
A0U89_12080: polyphosphate kinase 2 [K22468; EC 2.7.4.34]
